# Ascorbate and aldarate metabolism - Allobaculum sp. Allo2
KEGG pathway allo00053
Organism: Allobaculum sp. Allo2 (Prokaryotes > Bacteria > other Bacillota > Allobaculum)
Projected from a reference pathway through KEGG orthologs, so not all of it need apply to this organism.
Only part of this genome's gene assignments is listed here.
Class: Metabolism > Carbohydrate metabolism

[Reactions]
* beta-D-Glucuronoside => D-Glucuronate. H2O + beta-D-Glucuronoside <=> D-Glucuronate + Alcohol (R01478, EC 3.2.1.31). Catalysed by beta-glucuronidase: KWG61_11085.
